# Protein biosynthesis > translation elongation > eEF1 aminoacyl-tRNA binding factor activity > eEF1B eEF1A-GDP-recycling complex > component eEF1B-beta/-delta

Organism: Citrus clementina
Source: MapMan bin assignment (PLAZA 5.0)

Genes assigned to this bin (4):
- Ciclev10018101m.g
- LOC18048026 (elongation factor 1-delta 1)
- LOC18037625 (elongation factor 1-delta)
- LOC18051127 (elongation factor 1-beta)

Identifier: 17.5.1.2.1
Parent bin: Protein biosynthesis > translation elongation > eEF1 aminoacyl-tRNA binding factor activity > eEF1B eEF1A-GDP-recycling complex
